Lipoic acid metabolism - Bartonella apihabitans
KEGG pathway bapa00785
Organism: Bartonella apihabitans (Prokaryotes > Bacteria > Alphaproteobacteria > Bartonella)
The steps and any description are KEGG's general ones. This genome's genes are matched to them by orthology.
Class: Metabolism > Metabolism of cofactors and vitamins

[Pyruvate oxidation, pyruvate => acetyl-CoA (module M00307, complete in this genome)]
1) Pyruvate + Thiamin diphosphate => 2-(alpha-Hydroxyethyl)thiamine diphosphate. Pyruvate + Thiamin diphosphate <=> 2-(alpha-Hydroxyethyl)thiamine diphosphate + CO2 (R00014, EC 1.2.4.1). Catalysed by pyruvate dehydrogenase E1 component subunit alpha: BBC0178_009180; pyruvate dehydrogenase E1 component subunit beta: BBC0178_009190.
2) 2-(alpha-Hydroxyethyl)thiamine diphosphate + Enzyme N6-(lipoyl)lysine <=> [Dihydrolipoyllysine-residue acetyltransferase] S-acetyldihydrolipoyllysine + Thiamin diphosphate (R03270, EC 1.2.4.1). Catalysed by pyruvate dehydrogenase E1 component subunit alpha: BBC0178_009180; pyruvate dehydrogenase E1 component subunit beta: BBC0178_009190.
3) [Dihydrolipoyllysine-residue acetyltransferase] S-acetyldihydrolipoyllysine => Acetyl-CoA + Enzyme N6-(dihydrolipoyl)lysine. Acetyl-CoA + Enzyme N6-(dihydrolipoyl)lysine <=> CoA + [Dihydrolipoyllysine-residue acetyltransferase] S-acetyldihydrolipoyllysine (R02569, EC 2.3.1.12). Catalysed by pyruvate dehydrogenase E2 component (dihydrolipoyllysine-residue acetyltransferase): BBC0178_009200.
Alternative to steps 1-3: Pyruvate => Acetyl-CoA. Pyruvate + CoA + NAD+ <=> Acetyl-CoA + CO2 + NADH + H+ (R00209, EC 1.2.1.104). Catalysed by pyruvate dehydrogenase E1 component subunit alpha: BBC0178_009180; pyruvate dehydrogenase E1 component subunit beta: BBC0178_009190; dihydrolipoyl dehydrogenase: BBC0178_009220, BBC0178_022880; pyruvate dehydrogenase E2 component (dihydrolipoyllysine-residue acetyltransferase): BBC0178_009200.
4) Enzyme N6-(dihydrolipoyl)lysine <=> Enzyme N6-(lipoyl)lysine. Enzyme N6-(dihydrolipoyl)lysine + NAD+ <=> Enzyme N6-(lipoyl)lysine + NADH + H+ (R07618, EC 1.8.1.4). Catalysed by dihydrolipoyl dehydrogenase: BBC0178_009220, BBC0178_022880.

[Lipoic acid biosynthesis, plants and bacteria, octanoyl-ACP => dihydrolipoyl-E2/H (module M00881, complete in this genome)]
1) Octanoyl-[acp] => [Lipoyl-carrier protein E2]-N6-octanoyl-L-lysine. Octanoyl-[acp] + Lipoyl-carrier protein E2 <=> [Lipoyl-carrier protein E2]-N6-octanoyl-L-lysine + Acyl-carrier protein (R12427, EC 2.3.1.181). Catalysed by lipoyl(octanoyl) transferase: BBC0178_011310.
2) [Lipoyl-carrier protein E2]-N6-octanoyl-L-lysine => Enzyme N6-(dihydrolipoyl)lysine. [Lipoyl-carrier protein E2]-N6-octanoyl-L-lysine + [Fe-S] cluster scaffold protein carrying a [4Fe-4S]2+ cluster + 2 S-Adenosyl-L-methionine + 2 Reduced [2Fe-2S] ferredoxin + 8 H+ <=> Enzyme N6-(dihydrolipoyl)lysine + [Fe-S] cluster scaffold protein + 2 Hydrogen sulfide + 4 Fe2+ + 2 L-Methionine + 2 5'-Deoxyadenosine + 2 Oxidized [2Fe-2S] ferredoxin (R12423, EC 2.8.1.8). Catalysed by lipoyl synthase: BBC0178_009230.
3) From the substrate of step 1: Octanoyl-[acp] => [Glycine cleavage system H]-N6-octanoyl-L-lysine. Octanoyl-[acp] + Glycine cleavage system H <=> [Glycine cleavage system H]-N6-octanoyl-L-lysine + Acyl-carrier protein (R12428, EC 2.3.1.181). Catalysed by lipoyl(octanoyl) transferase: BBC0178_011310.
4) [Glycine cleavage system H]-N6-octanoyl-L-lysine => Dihydrolipoylprotein. [Glycine cleavage system H]-N6-octanoyl-L-lysine + [Fe-S] cluster scaffold protein carrying a [4Fe-4S]2+ cluster + 2 S-Adenosyl-L-methionine + 2 Reduced [2Fe-2S] ferredoxin + 8 H+ <=> Dihydrolipoylprotein + [Fe-S] cluster scaffold protein + 2 Hydrogen sulfide + 4 Fe2+ + 2 L-Methionine + 2 5'-Deoxyadenosine + 2 Oxidized [2Fe-2S] ferredoxin (R12424, EC 2.8.1.8). Catalysed by lipoyl synthase: BBC0178_009230.

[Glycine cleavage system (module M00621, complete in this genome)]
1) Glycine + Lipoylprotein <=> [Protein]-S8-aminomethyldihydrolipoyllysine + CO2 (R03425, EC 1.4.4.2). Catalysed by glycine cleavage system P protein (glycine dehydrogenase): BBC0178_019250.
2) [Protein]-S8-aminomethyldihydrolipoyllysine + Tetrahydrofolate <=> Dihydrolipoylprotein + 5,10-Methylenetetrahydrofolate + Ammonia (R04125, EC 2.1.2.10). Catalysed by glycine cleavage system T protein (aminomethyltransferase): BBC0178_019270.
3) Dihydrolipoylprotein <=> Lipoylprotein. Dihydrolipoylprotein + NAD+ <=> Lipoylprotein + NADH + H+ (R03815, EC 1.8.1.4). Catalysed by dihydrolipoyl dehydrogenase: BBC0178_009220, BBC0178_022880.
4) From the substrate of step 2: Glycine + Tetrahydrofolate => Ammonia + 5,10-Methylenetetrahydrofolate. Glycine + Tetrahydrofolate + NAD+ <=> 5,10-Methylenetetrahydrofolate + Ammonia + CO2 + NADH + H+ (R01221, EC 1.4.1.27). Catalysed by glycine cleavage system P protein (glycine dehydrogenase): BBC0178_019250; dihydrolipoyl dehydrogenase: BBC0178_009220, BBC0178_022880; glycine cleavage system T protein (aminomethyltransferase): BBC0178_019270.

[Further reactions]
2-Oxoglutarate + Thiamin diphosphate => 3-Carboxy-1-hydroxypropyl-ThPP. 2-Oxoglutarate + Thiamin diphosphate <=> 3-Carboxy-1-hydroxypropyl-ThPP + CO2 (R00621, EC 1.2.4.2). Catalysed by 2-oxoglutarate dehydrogenase E1 component: BBC0178_022920.
3-Carboxy-1-hydroxypropyl-ThPP + Enzyme N6-(lipoyl)lysine <=> [Dihydrolipoyllysine-residue succinyltransferase] S-succinyldihydrolipoyllysine + Thiamin diphosphate (R03316, EC 1.2.4.2). Catalysed by 2-oxoglutarate dehydrogenase E1 component: BBC0178_022920.
[Dihydrolipoyllysine-residue succinyltransferase] S-glutaryldihydrolipoyllysine => Enzyme N6-(dihydrolipoyl)lysine + Glutaryl-CoA. Glutaryl-CoA + Enzyme N6-(dihydrolipoyl)lysine <=> CoA + [Dihydrolipoyllysine-residue succinyltransferase] S-glutaryldihydrolipoyllysine (R02571, EC 2.3.1.61). Catalysed by 2-oxoglutarate dehydrogenase E2 component (dihydrolipoamide succinyltransferase): BBC0178_022910.
[Dihydrolipoyllysine-residue succinyltransferase] S-succinyldihydrolipoyllysine => Succinyl-CoA + Enzyme N6-(dihydrolipoyl)lysine. Succinyl-CoA + Enzyme N6-(dihydrolipoyl)lysine <=> CoA + [Dihydrolipoyllysine-residue succinyltransferase] S-succinyldihydrolipoyllysine (R02570, EC 2.3.1.61). Catalysed by 2-oxoglutarate dehydrogenase E2 component (dihydrolipoamide succinyltransferase): BBC0178_022910.

[Modules complete in this genome]
Glycine cleavage system (M00621)
Pyruvate oxidation, pyruvate => acetyl-CoA (M00307)
Lipoic acid biosynthesis, plants and bacteria, octanoyl-ACP => dihydrolipoyl-E2/H (M00881)
